Organism: Spirodela polyrhiza
Source: SpirodelaCyc enzyme list, placed on PMN pathways by enzyme name (computationally predicted pathway/genome database)

Reactions in order:
1. a (2R,3S,4S)-leucoanthocyanidin + 2-oxoglutarate + dioxygen => a (4S)- 2,3-dehydroflavan-3,4-diol + succinate + CO2 + H2O (EC 1.14.20.4)
   enzyme: anthocyanidin synthase, encoded by SPIPO17G0004900, SPIPO17G0005000, SPIPO26G0029100
2. a (4S)- 2,3-dehydroflavan-3,4-diol + H+ => an anthocyanidin with a 3-hydroxy group + H2O (spontaneous)
3. an anthocyanidin with a 3-hydroxy group + 2 NAD(P)H + H+ => a (2R,3R)-flavan-3-ol + 2 NAD(P)+ (EC 1.3.1.77)
   enzyme: anthocyanidin reductase, encoded by SPIPO14G0054100, SPIPO14G0054900, SPIPO28G0007600
4. a (2R,3R)-flavan-3-ol + UDP-α-D-glucose => a (2R,3R)-flavan-3-ol-3'-O-glucoside + UDP + H+ (EC 2.4.1)
   no enzyme is linked to this step in the database
5. a (2R,3S,4S)-leucoanthocyanidin + NADPH + H+ => a (2R,3S)-flavan-3-ol + NADP+ + H2O (EC 1.17.1.3)
   enzyme: leucoanthocyanidin reductase, encoded by SPIPO20G0017000
6. a (2R,3S)-flavan-3-ol + UDP-α-D-glucose => a (2R,3S)-flavan-3-ol-3'-O-glucoside + UDP + H+ (EC 2.4.1)
   no enzyme is linked to this step in the database
7. a (2R,3R)-flavan-3-ol-3'-O-glucoside + a (2R,3S)-flavan-3-ol-3'-O-glucoside + dioxygen => a proanthocyanidin + 2 H2O + 2 β-D-glucopyranose
   no enzyme is linked to this step in the database
   follows step 4

Genes (7): SPIPO17G0004900, SPIPO17G0005000, SPIPO26G0029100, SPIPO14G0054100, SPIPO14G0054900, SPIPO28G0007600, SPIPO20G0017000

The pathway described above is: proanthocyanidins biosynthesis from flavanols

Identifier: PWY-641
Pathway class: Proanthocyanidin Biosynthesis
Linked pathways: an anthocyanidin -> anthocyanin biosynthesis; (2R,3S,4S)-leucocyanidin -> leucopelargonidin and leucocyanidin biosynthesis; (2R,3S,4S)-leucopelargonidin -> leucopelargonidin and leucocyanidin biosynthesis
Evidence in the reference record: experimental
References: PMID 12376625, 12368498, 11549766, 11283341

Summary (from the reference record of this pathway):
Proanthocyanin biosynthesis occurs in Arabidopsis mainly in the seed coat. Proanthocyanidin is a condensed tannin, or polymeric flavonol.
